# Type I polyketide structures - Streptomyces cyanogenus
KEGG pathway scyg01052
Organism: Streptomyces cyanogenus (Prokaryotes > Bacteria > Actinomycetota > Streptomyces)
Projected from a reference pathway through KEGG orthologs, so not all of it need apply to this organism.
Class: Metabolism > Metabolism of terpenoids and polyketides

Genes
- eryA2 (S1361_05090): Erythronolide synthase, modules 3 and 4 [K24556]
- rifF1 (S1361_01140): Proansamycin X synthase [K15466]
- rifF2 (S1361_33965): Proansamycin X synthase [K15466]
- eryA7 (S1361_33940): Erythronolide synthase, modules 1 and 2 [K15670; EC 6.2.1.74]
- eryA8 (S1361_33945): Erythronolide synthase, modules 3 and 4 [K15671]
- eryA9 (S1361_33950): Erythronolide synthase, modules 3 and 4 [K15671]
- S1361_33955: Phenolphthiocerol synthesis polyketide synthase type I Pks15/1 [K15671]
- eryA10 (S1361_33960): Erythronolide synthase, modules 3 and 4 [K15673]
- mhpA1 (S1361_01135): 3-(3-hydroxy-phenyl)propionate/3-hydroxycinnamic acid hydroxylase [K16022]
- mhpA4 (S1361_34035): 3-(3-hydroxy-phenyl)propionate/3-hydroxycinnamic acid hydroxylase [K16022]
- rebG2 (S1361_34300): 4'-demethylrebeccamycin synthase [K16388]
- S1361_34290: Cytochrome P450-SU1 [K16389]
- penM (S1361_34255): Pentalenolactone synthase [K16390]
- eryA12 (S1361_34310): Erythronolide synthase, modules 3 and 4 [K19203]
- eryA11 (S1361_34270): Erythronolide synthase, modules 1 and 2 [K19204]
- S1361_34275: Phenolphthiocerol synthesis polyketide synthase type I Pks15/1 [K19205]
